Organism: Cavenderia fasciculata. Proteins placed by automatic annotation (unreviewed entries).

Other members. Genes: pigK (DFA_03349, F4PHB9), gacM (DFA_06583, F4PJE7), DFA_01193 (F4PRB2), pigA (DFA_02562, F4PZQ9), pigN (DFA_02699, F4Q045), pigV (DFA_04017, F4Q122), pigO (DFA_04143, F4Q1E7), pigX (DFA_06631, F4Q1U5), DFA_08482 (F4Q2L9), pigS (DFA_08939, F4Q545), DFA_08221 (F4Q5H2), pigH (DFA_09044, F4Q6J6), DFA_10646 (F4QB01), pigL (DFA_12225, F4QCM5), splB (DFA_11613, F4QDQ5), pigM (DFA_11955, F4QEX9)

Pathway: glycosylphosphatidylinositol-anchor biosynthesis (glycolipid biosynthesis) in Cavenderia fasciculata.
